A KEGG organism pathway
Organism: Sulfitobacter albidus (Prokaryotes > Bacteria > Alphaproteobacteria > Sulfitobacter)
Genes are placed on KEGG's reference pathway by orthology. The organism may not use every step.

## Reactions
* D-Glucose 1-phosphate => UDP-glucose. UTP + D-Glucose 1-phosphate <=> Diphosphate + UDP-glucose (R00289, EC 2.7.7.9). Catalysed by UTP--glucose-1-phosphate uridylyltransferase: galU (KDD17_14675).
* D-Glucose 1-phosphate <=> D-Glucose 6-phosphate (R08639, EC 5.4.2.2). Catalysed by phosphomannomutase / phosphoglucomutase: KDD17_14030, KDD17_14550.
* D-Glucose => D-Glucose 6-phosphate. ATP + D-Glucose <=> ADP + D-Glucose 6-phosphate (R00299, EC 2.7.1.2). Catalysed by glucokinase: KDD17_16065.
* D-Glucose 6-phosphate <=> D-Fructose 6-phosphate (R00771, EC 5.3.1.9). Catalysed by glucose-6-phosphate isomerase: pgi (KDD17_07525).
* D-Fructose => D-Fructose 6-phosphate. ATP + D-Fructose <=> ADP + D-Fructose 6-phosphate (R00760, EC 2.7.1.4). Catalysed by fructokinase: KDD17_14600.

Name of this pathway: Starch and sucrose metabolism - Sulfitobacter albidus
KEGG pathway sual00500
Class: Metabolism > Carbohydrate metabolism
